# Monobactam biosynthesis - Paenisporosarcina antarctica
KEGG pathway panc00261
Organism: Paenisporosarcina antarctica (Prokaryotes > Bacteria > Bacilli > Paenisporosarcina)
Projected from a reference pathway through KEGG orthologs, so not all of it need apply to this organism.
Class: Metabolism > Biosynthesis of other secondary metabolites

Reactions:
L-Aspartate => 4-Phospho-L-aspartate. ATP + L-Aspartate <=> ADP + 4-Phospho-L-aspartate (R00480, EC 2.7.2.4). Catalysed by aspartate kinase: E2636_06135, E2636_10645, E2636_15065.
Pyruvate + L-Aspartate 4-semialdehyde => (2S,4S)-4-Hydroxy-2,3,4,5-tetrahydrodipicolinate. L-Aspartate 4-semialdehyde + Pyruvate <=> (2S,4S)-4-Hydroxy-2,3,4,5-tetrahydrodipicolinate + H2O (R10147, EC 4.3.3.7). Catalysed by 4-hydroxy-tetrahydrodipicolinate synthase: dapA (E2636_09980), dapA (E2636_16965), hpaI (E2636_17250), E2636_18730.
(2S,4S)-4-Hydroxy-2,3,4,5-tetrahydrodipicolinate => 2,3,4,5-Tetrahydrodipicolinate. 2,3,4,5-Tetrahydrodipicolinate + NAD+ + H2O <=> (2S,4S)-4-Hydroxy-2,3,4,5-tetrahydrodipicolinate + NADH + H+ (R04198, EC 1.17.1.8). Catalysed by 4-hydroxy-tetrahydrodipicolinate reductase: E2636_09340.
(2S,4S)-4-Hydroxy-2,3,4,5-tetrahydrodipicolinate => 2,3,4,5-Tetrahydrodipicolinate. 2,3,4,5-Tetrahydrodipicolinate + NADP+ + H2O <=> (2S,4S)-4-Hydroxy-2,3,4,5-tetrahydrodipicolinate + NADPH + H+ (R04199, EC 1.17.1.8). Catalysed by 4-hydroxy-tetrahydrodipicolinate reductase: E2636_09340.

Other genes on the map:
E2636_09985: aspartate-semialdehyde dehydrogenase [K00133; EC 1.2.1.11]
